Riboflavin biosynthesis in Nocardioides agri

Class: Cofactor biosynthesis. Proteins placed by automatic annotation (unreviewed entries).

Sub-pathway: 2-hydroxy-3-oxobutyl phosphate from D-ribulose 5-phosphate
Step 1 of 1: 3,4-dihydroxy-2-butanone-4-phosphate synthase (EC 4.1.99.12); GTP cyclohydrolase II (EC 3.5.4.25). Genes: ribBA (GON03_01635, A0A6L6XQH9)
  D-ribulose 5-phosphate = (2S)-2-hydroxy-3-oxobutyl phosphate + formate + H(+) [RHEA:18457]
  GTP + 4 H2O = 2,5-diamino-6-hydroxy-4-(5-phosphoribosylamino)-pyrimidine + formate + 2 phosphate + 3 H(+) [RHEA:23704]

Sub-pathway: 5-amino-6-(D-ribitylamino)uracil from GTP
Step 1 of 4: GTP cyclohydrolase II (EC 3.5.4.25). Genes: ribA (GON03_05125, A0A6L6XP87)
  GTP + 4 H2O = 2,5-diamino-6-hydroxy-4-(5-phosphoribosylamino)-pyrimidine + formate + 2 phosphate + 3 H(+) [RHEA:23704]
Step 2 of 4: diaminohydroxyphosphoribosylaminopyrimidine deaminase (EC 3.5.4.26); 5-amino-6-(5-phosphoribosylamino)uracil reductase (EC 1.1.1.193). Genes: ribD (GON03_01650, A0A6L6XLS7)
  2,5-diamino-6-hydroxy-4-(5-phosphoribosylamino)-pyrimidine + H2O + H(+) = 5-amino-6-(5-phospho-D-ribosylamino)uracil + NH4(+) [RHEA:21868]
  5-amino-6-(5-phospho-D-ribitylamino)uracil + NADP(+) = 5-amino-6-(5-phospho-D-ribosylamino)uracil + NADPH + H(+) [RHEA:17845]

Sub-pathway: riboflavin from 2-hydroxy-3-oxobutyl phosphate and 5-amino-6-(D-ribitylamino)uracil
Step 1 of 2: 6,7-dimethyl-8-ribityllumazine synthase (EC 2.5.1.78). Genes: ribH (GON03_01630, A0A6L6XL05)
  (2S)-2-hydroxy-3-oxobutyl phosphate + 5-amino-6-(D-ribitylamino)uracil = 6,7-dimethyl-8-(1-D-ribityl)lumazine + phosphate + 2 H2O + H(+) [RHEA:26152]
